Receptor: SPN
Organism: Sus scrofa

Ligands in cell-cell communication lists:
1. ICAM1: listed by ConnectomeDB2025; inferred from the human pair; PMID 1683685
2. SIGLEC1 (Sialoadhesin): listed by ConnectomeDB2025; inferred from the human pair; PMID 11238599